# Protein modification > phosphorylation > CMGC protein kinase superfamily > protein kinase (SRPK)

Organism: Fragaria vesca
Source: MapMan bin assignment (PLAZA 5.0)

Genes assigned to this bin (3):
- FvH4_1g10250
- FvH4_3g30170
- FvH4_6g17420

Identifier: 18.4.3.5
Parent bin: Protein modification > phosphorylation > CMGC protein kinase superfamily
